One subsystem of Lactobacillus sunkii strain CG_D (Tjmoutinho/Lactobacillus), a genome-scale metabolic model of Lentilactobacillus sunkii: 15 reactions and 14 genes.
The model file names no subsystems; reactions are grouped by the subsystem or pathway that their identifiers have in BiGG, VMH, KEGG or MetaCyc, so a group may be only a fragment of its pathway.

1. Methylthioadenosine methylthioribohydrolase, EC 3.2.2.16, 3.2.2.9
   H2O + 5-Methylthioadenosine <-> Adenine + 5-Methylthio-D-ribose  (cytosol)
   Genes: 481719_._3_._peg_._2470 and 481719_._3_._peg_._2470

2. S-Adenosyl-L-homocysteine homocysteinylribohydrolase, EC 3.2.2.9
   H2O + S-Adenosyl-homocysteine <-> Adenine + S-Ribosylhomocysteine  (cytosol)
   Genes: 481719_._3_._peg_._2470 and 481719_._3_._peg_._2470

3. Acetyl-CoA:L-homoserine O-acetyltransferase, EC 2.3.1.31
   Acetyl-CoA + L-Homoserine -> CoA + O-Acetyl-L-homoserine  (cytosol)
   Genes: 481719_._3_._peg_._881

4. O-acetyl-L-homoserine acetate-lyase (L-homocysteine forming)
   H2S2O3 + O-Acetyl-L-homoserine + trdrd -> Acetate + H+ + Sulfite + Homocysteine + trdox  (cytosol)
   Genes: 481719_._3_._peg_._885

5. O-Acetyl-L-homoserine succinate-lyase (adding cysteine), EC 2.5.1.48
   L-Cysteine + O-Acetyl-L-homoserine <-> Acetate + H+ + Cystathionine  (cytosol)
   Genes: 481719_._3_._peg_._2419

6. 3-sulfolactate bisulfite-lyase, EC 4.4.1.24
   3-Sulfolactate <-> Pyruvate + Sulfite  (cytosol)
   Genes: 481719_._3_._peg_._778

7. S-Adenosyl-L-methionine:L-homocysteine S-methyltransferase, EC 2.1.1.10
   S-Adenosyl-L-methionine + Homocysteine -> S-Adenosyl-homocysteine + L-Methionine + H+  (cytosol)
   Genes: 481719_._3_._peg_._687 or 481719_._3_._peg_._688

8. 5-Methyltetrahydropteroyltri-L-glutamate:L-homocysteine S-methyltransferase, EC 2.1.1.14
   Homocysteine + 5-Methyltetrahydropteroyltri-L-glutamate <-> L-Methionine + Tetrahydropteroyltri-L-glutamate  (cytosol)
   Genes: 481719_._3_._peg_._1871

9. ATP:L-methionine S-adenosyltransferase, EC 2.5.1.6
   H2O + ATP + L-Methionine -> Phosphate + PPi + S-Adenosyl-L-methionine + H+  (cytosol)
   Genes: 481719_._3_._peg_._1409

10. 2-keto-4-methylthiobutyrate transamination, EC 2.6.1.5, 2.6.1.57
   L-Glutamate + 4-methylthio 2-oxobutyrate <-> 2-Oxoglutarate + L-Methionine  (cytosol)
   Genes: 481719_._3_._peg_._1094

11. O-acetyl-L-homoserine:hydrogen sulfide S-(3-amino-3-carboxypropyl)transferase, EC 2.5.1.49, 4.2.99.10
   H2S + O-Acetyl-L-homoserine -> Acetate + Homocysteine  (cytosol)
   Genes: 481719_._3_._peg_._885

12. 3-Mercaptolactate:NAD+ oxidoreductase, EC 1.1.1.27
   NAD + 3-Mercaptolactate <-> NADH + H+ + Mercaptopyruvate  (cytosol)
   Genes: 481719_._3_._peg_._1920 or 481719_._3_._peg_._1922 or 481719_._3_._peg_._2559

13. Succinyl-CoA:L-homoserine O-succinyltransferase, EC 2.3.1.46
   Succinyl-CoA + L-Homoserine -> CoA + O-Succinyl-L-homoserine  (cytosol)
   Genes: 481719_._3_._peg_._886

14. O4-succinyl-L-homoserine:hydrogen sulfide S-(3-amino-3-carboxypropyl)transferase, EC 2.5.1.-, 2.5.1.48
   H2S + O-Succinyl-L-homoserine -> Succinate + Homocysteine  (cytosol)
   Genes: 481719_._3_._peg_._885

15. O-Succinyl-L-homoserine succinate-lyase (deaminating; 2-oxobutanoate-forming), EC 2.5.1.48, 4.3.1.-
   H2O + O-Succinyl-L-homoserine -> NH3 + Succinate + H+ + 2-Oxobutyrate  (cytosol)
   Genes: 481719_._3_._peg_._2419

Subsystem: Cysteine and methionine metabolism